Peptidoglycan recycling in Nesterenkonia xinjiangensis

Class: Cell wall biogenesis. Proteins placed by automatic annotation (unreviewed entries).

Member: anhydro-N-acetylmuramic acid kinase (EC 2.7.1.170). Genes: anmK (HNR09_002811, A0A7Z0KBL1)
  1,6-anhydro-N-acetyl-beta-muramate + ATP + H2O = N-acetyl-D-muramate 6-phosphate + ADP + H(+) [RHEA:24952]
